Cholesterol biosynthesis in Pterocles gutturalis

Class: Steroid biosynthesis. Proteins placed by automatic annotation (unreviewed entries).

Member: 7-dehydrocholesterol reductase (EC 1.3.1.21). Genes: N339_09839 (A0A093DN66)
  cholesterol + NADP(+) = 7-dehydrocholesterol + NADPH + H(+) [RHEA:23984]
  7-dehydrodesmosterol + NADPH + H(+) = desmosterol + NADP(+) [RHEA:46740]
